# Protein translocation > mitochondrion

Organism: Tripterygium wilfordii
Source: MapMan bin assignment (PLAZA 5.0)

Protein translocation > mitochondrion > outer mitochondrion membrane TOM translocation system (19):
TWI09G0019, TWI14G1226, TWI18G0270, TWI31G0092, TWI36G0096, TWI36G0360, TWI36G0796, TWI36G0887, TWI36G0922, TWI36G1441, TWI39G0014, TWI53G0842, TWI53G1829, TWI60G0934, TWI73G1070, TWI74G0753, TWI75G0693, TWI77G0219, TWI81G0156

Protein translocation > mitochondrion > outer mitochondrion membrane SAM insertion system (2):
TWI18G0963 TWI63G0533

Protein translocation > mitochondrion > inner mitochondrion membrane TIM translocation system (18):
TWI12G0545, TWI32G0407, TWI32G0756, TWI34G1753, TWI34G1830, TWI38G1202, TWI39G0456, TWI53G0547, TWI53G1559, TWI56G0343, TWI59G1399, TWI63G0107, TWI63G0517, TWI74G0425, TWI74G1165, TWI77G0677, TWI79G0419, TWI81G0449

Protein translocation > mitochondrion > inner mitochondrion membrane TIM22 insertion system (10):
TWI23G0048 TWI31G1113 TWI36G0288 TWI39G0019 TWI60G1211 TWI75G0664 TWI75G0870 TWI75G1184 TWI79G0082 TWI81G0432

Protein translocation > mitochondrion > inner mitochondrion membrane presequence-dependent insertion system (1):
TWI81G0556

Identifier: 23.2
Parent bin: Protein translocation
Child terms with annotated genes: Protein translocation > mitochondrion > outer mitochondrion membrane TOM translocation system (19); Protein translocation > mitochondrion > outer mitochondrion membrane SAM insertion system (2); Protein translocation > mitochondrion > inner mitochondrion membrane TIM translocation system (18); Protein translocation > mitochondrion > inner mitochondrion membrane TIM22 insertion system (10); Protein translocation > mitochondrion > inner mitochondrion membrane presequence-dependent insertion system (1)
